Organism: Arabidopsis thaliana
Source: MapMan bin assignment (PLAZA 5.0)

Genes assigned to this bin (2):
- AT4G11120
- emb2726 (elongation factor Ts family protein)

MapMan bin: Protein biosynthesis > organelle machinery > translation elongation > elongation factor (EF-Ts)
Identifier: 17.7.4.2
Parent bin: Protein biosynthesis > organelle machinery > translation elongation
